Selenocysteinyl-tRNA(Sec) biosynthesis in Pseudooceanicola sediminis

Class: Aminoacyl-tRNA biosynthesis. Proteins placed by automatic annotation (unreviewed entries).

Sub-pathway: L-seryl-tRNA(Sec) from L-serine and tRNA(Sec)
Step 1 of 1: serine--tRNA ligase (EC 6.1.1.11). Genes: serS (DL237_18925, A0A399IZR2)
  tRNA(Ser) + L-serine + ATP = L-seryl-tRNA(Ser) + AMP + diphosphate + H(+) [RHEA:12292]
  tRNA(Sec) + L-serine + ATP = L-seryl-tRNA(Sec) + AMP + diphosphate + H(+) [RHEA:42580]
